Amino acid metabolism > biosynthesis > pyruvate family > pyruvate-derived amino acids > leucine > isopropylmalate isomerase heterodimer
Populus trichocarpa, MapMan bin assignment (PLAZA 5.0)

Identifier: 4.1.3.2.5.2
Parent bin: Amino acid metabolism > biosynthesis > pyruvate family > pyruvate-derived amino acids > leucine
Child terms with annotated genes: Amino acid metabolism > biosynthesis > pyruvate family > pyruvate-derived amino acids > leucine > isopropylmalate isomerase heterodimer > large subunit (2); Amino acid metabolism > biosynthesis > pyruvate family > pyruvate-derived amino acids > leucine > isopropylmalate isomerase heterodimer > small subunit (1)

Amino acid metabolism > biosynthesis > pyruvate family > pyruvate-derived amino acids > leucine > isopropylmalate isomerase heterodimer > large subunit (2):
LOC7480903, LOC7475426

Amino acid metabolism > biosynthesis > pyruvate family > pyruvate-derived amino acids > leucine > isopropylmalate isomerase heterodimer > small subunit (1):
- LOC7465501 (3-isopropylmalate dehydratase small subunit 1)
